Peptidoglycan biosynthesis in Burkholderia lata

Class: Cell wall biogenesis. Proteins placed by automatic annotation (unreviewed entries).

Member: D-alanine--D-alanine ligase (EC 6.3.2.4). Genes: ddl (Bcep18194_A3647, Q39JW8), ddl (Bcep18194_C6870, Q39NQ0)
  2 D-alanine + ATP = D-alanyl-D-alanine + ADP + phosphate + H(+) [RHEA:11224]
Member: glutamate racemase (EC 5.1.1.3). Genes: murI (Bcep18194_A5525, Q39EJ7)
  L-glutamate = D-glutamate [RHEA:12813]
Member: UDP-N-acetylmuramoyl-L-alanyl-D-glutamate--2,6-diaminopimelate ligase (EC 6.3.2.13). Genes: murE (Bcep18194_A3640, Q39JX5)
  UDP-N-acetyl-alpha-D-muramoyl-L-alanyl-D-glutamate + meso-2,6-diaminopimelate + ATP = UDP-N-acetyl-alpha-D-muramoyl-L-alanyl-gamma-D-glutamyl-meso-2,6-diaminopimelate + ADP + phosphate + H(+) [RHEA:23676]
Member: peptidoglycan glycosyltransferase (EC 2.4.99.28). Genes: Bcep18194_B1659 (Q395T8), Bcep18194_B1290 (Q397F7), Bcep18194_B0509 (Q39A88), Bcep18194_B0392 (Q39AK3), Bcep18194_B0214 (Q39B31), mrdB (Bcep18194_A6465, Q39BV7), Bcep18194_A5259 (Q39FB3), ftsW (Bcep18194_A3644, Q39JX1), Bcep18194_A3486 (Q39KC8)
  [GlcNAc-(1->4)-Mur2Ac(oyl-L-Ala-gamma-D-Glu-L-Lys-D-Ala-D-Ala)](n)-di-trans,octa-cis-undecaprenyl diphosphate + beta-D-GlcNAc-(1->4)-Mur2Ac(oyl-L-Ala-gamma-D-Glu-L-Lys-D-Ala-D-Ala)-di-trans,octa-cis-undecaprenyl diphosphate = [GlcNAc-(1->4)-Mur2Ac(oyl-L-Ala-gamma-D-Glu-L-Lys-D-Ala-D-Ala)](n+1)-di-trans,octa-cis-undecaprenyl diphosphate + di-trans,octa-cis-undecaprenyl diphosphate + H(+) [RHEA:23708]
Member: UDP-N-acetylmuramoyl-tripeptide--D-alanyl-D-alanine ligase (EC 6.3.2.10). Genes: murF (Bcep18194_A3641, Q39JX4)
  D-alanyl-D-alanine + UDP-N-acetyl-alpha-D-muramoyl-L-alanyl-gamma-D-glutamyl-meso-2,6-diaminopimelate + ATP = UDP-N-acetyl-alpha-D-muramoyl-L-alanyl-gamma-D-glutamyl-meso-2,6-diaminopimeloyl-D-alanyl-D-alanine + ADP + phosphate + H(+) [RHEA:28374]
Other members. Genes: ftsI (Bcep18194_B1788, Q395F9), mrdA (Bcep18194_A6464, Q39BV8), Bcep18194_A6236 (Q39CI6), murJ (Bcep18194_A5882, Q39DJ0), ftsI (Bcep18194_A3639, Q39JX6), amj (Bcep18194_C7230, Q39MP2)
